EMBL GEMs Elizabethkingia anophelis NUHP1: Tyrosine metabolism
Organism: Elizabethkingia anophelis NUHP1
8 reactions and 5 genes.
The model file names no subsystems; reactions are grouped by the subsystem or pathway that their identifiers have in BiGG, VMH, KEGG or MetaCyc, so a group may be only a fragment of its pathway.

1. 4 Hydroxyphenylpyruvateoxygen oxidoreductase, EC 1.13.11.27
   3-(4-Hydroxyphenyl)pyruvate + O2 -> CO2 + Homogentisate  (cytosol)
   Genes: WP_009085370.1

2. Homogentisateoxygen 1 2 oxidoreductase  decyclizing, EC 1.13.11.5
   O2 + Homogentisate -> H+ + 4 Maleylacetoacetate  (cytosol)
   Genes: WP_024565106.1

3. Maleylacetoacetate isomerase, EC 5.2.1.2
   4 Maleylacetoacetate -> 4 Fumarylacetoacetate  (cytosol)

4. Fumarylacetoacetase, EC 3.7.1.2
   H2O + 4 Fumarylacetoacetate -> Acetoacetate + Fumarate + H+  (cytosol)
   Genes: WP_024565108.1

5. 4 carboxy 2 hydroxymuconate 6 semialdehyde dehydrogenase, EC 1.2.1.60
   H2O + NAD+ + 2-Hydroxy-5-carboxymethylmuconate-Semialdehyde -> 2 H+ + NADH + 5-Carboxymethyl-2-hydroxymuconate  (cytosol)

6. 5 carboxymethyl 2 hydroxymuconate delta isomerase, EC 5.3.3.10
   5-Carboxymethyl-2-hydroxymuconate -> 5-Carboxy-2-oxohept-3-enedioate  (cytosol)

7. 2-hydroxyhepta-2,4-diene-1,7-dioate isomerase
   2-Hydroxyhepta-2-4-dienedioate <-> 2-Oxohept-3-ene-1,7-dioate  (cytosol)
   Genes: WP_024565663.1

8. 2-oxo-hept-3-ene-1,7-dioate hydratase, EC 4.2.1.-
   H2O + 2-Oxohept-3-ene-1,7-dioate -> 2,4-Dihydroxyhept-2-enedioate  (cytosol)
   Genes: WP_009089997.1